Organism: Francisella opportunistica. Proteins placed by automatic annotation (unreviewed entries).

Sub-pathway: phosphatidylethanolamine from CDP-diacylglycerol
Step 2 of 2: phosphatidylserine decarboxylase (EC 4.1.1.65). Genes: psd (CGC43_06620, A0A345JSI1)
  a 1,2-diacyl-sn-glycero-3-phospho-L-serine + H(+) = a 1,2-diacyl-sn-glycero-3-phosphoethanolamine + CO2 [RHEA:20828]

Pathway: phosphatidylethanolamine biosynthesis (phospholipid metabolism) in Francisella opportunistica.
